# Arginine biosynthesis - Rufibacter tibetensis
KEGG pathway rti00220
Organism: Rufibacter tibetensis (Prokaryotes > Bacteria > Bacteroidota > Rufibacter)
Genes are placed on KEGG's reference pathway by orthology. The organism may not use every step.
Class: Metabolism > Amino acid metabolism

Arginine biosynthesis, glutamate => acetylcitrulline => arginine (module M00845, partly present):
Step 1: L-Glutamate => N-Acetyl-L-glutamate. Reaction R00259. No gene is listed for this step.
Step 2: N-Acetyl-L-glutamate => N-Acetyl-L-glutamate 5-phosphate. ATP + N-Acetyl-L-glutamate <=> ADP + N-Acetyl-L-glutamate 5-phosphate (R02649, EC 2.7.2.8). Catalysed by acetylglutamate kinase: DC20_12480.
Step 3: N-Acetyl-L-glutamate 5-phosphate => N-Acetyl-L-glutamate 5-semialdehyde. N-Acetyl-L-glutamate 5-semialdehyde + Orthophosphate + NADP+ <=> N-Acetyl-L-glutamate 5-phosphate + NADPH + H+ (R03443, EC 1.2.1.38). Catalysed by N-acetyl-gamma-glutamyl-phosphate reductase: DC20_12495.
Step 4: N-Acetyl-L-glutamate 5-semialdehyde => N-Acetylornithine. N-Acetylornithine + 2-Oxoglutarate <=> N-Acetyl-L-glutamate 5-semialdehyde + L-Glutamate (R02283, EC 2.6.1.11). Catalysed by acetylornithine/N-succinyldiaminopimelate aminotransferase: DC20_12490.
Step 5: N-Acetylornithine + Carbamoyl phosphate => N-Acetyl-L-citrulline. Reaction R07245. No gene is listed for this step.
Step 6: N-Acetyl-L-citrulline => L-Citrulline. N-Acetyl-L-citrulline + H2O <=> Acetate + L-Citrulline (R09107, EC 3.5.1.16). Catalysed by acetylornithine deacetylase: DC20_12470.
Step 7: L-Citrulline + L-Aspartate => N-(L-Arginino)succinate. ATP + L-Citrulline + L-Aspartate <=> AMP + Diphosphate + N-(L-Arginino)succinate (R01954, EC 6.3.4.5). Catalysed by argininosuccinate synthase: DC20_12500.
Step 8: N-(L-Arginino)succinate => L-Arginine + Fumarate. N-(L-Arginino)succinate <=> Fumarate + L-Arginine (R01086, EC 4.3.2.1). Catalysed by argininosuccinate lyase: DC20_12465.

Ornithine-ammonia cycle (module M00978, partly present):
Step 1: Ammonia => L-Glutamine. ATP + L-Glutamate + Ammonia <=> ADP + Orthophosphate + L-Glutamine (R00253, EC 6.3.1.2). Catalysed by glutamine synthetase: DC20_17825.
Step 2: L-Glutamine => Carbamoyl phosphate. 2 ATP + L-Glutamine + HCO3- + H2O <=> 2 ADP + Orthophosphate + L-Glutamate + Carbamoyl phosphate (R00575, EC 6.3.5.5). Catalysed by carbamoyl-phosphate synthase large subunit: DC20_07325; carbamoyl-phosphate synthase small subunit: DC20_11750.
Step 3: Carbamoyl phosphate => L-Citrulline. Reaction R01398. No gene is listed for this step.
Step 4: L-Citrulline => N-(L-Arginino)succinate. Reaction R01954 (DC20_12500), as in step 7 of module M00845.
Step 5: N-(L-Arginino)succinate => L-Arginine. Reaction R01086 (DC20_12465), as in step 8 of module M00845.
Step 6: L-Arginine => CO2 + Ammonia. Reaction R13308. No gene is listed for this step.

Further reactions:
* N-Acetylornithine => L-Ornithine. N-Acetylornithine + H2O <=> Acetate + L-Ornithine (R00669, EC 3.5.1.16). Catalysed by acetylornithine deacetylase: DC20_12470.
* L-Arginine => L-Ornithine + Urea. L-Arginine + H2O <=> L-Ornithine + Urea (R00551, EC 3.5.3.1). Catalysed by arginase: DC20_01645.
* L-Glutamate <=> Ammonia. L-Glutamate + NAD+ + H2O <=> 2-Oxoglutarate + Ammonia + NADH + H+ (R00243, EC 1.4.1.3). Catalysed by glutamate dehydrogenase (NAD(P)+): DC20_07490, DC20_08395.
* L-Glutamate <=> Ammonia. L-Glutamate + NADP+ + H2O <=> 2-Oxoglutarate + Ammonia + NADPH + H+ (R00248, EC 1.4.1.3). Catalysed by glutamate dehydrogenase (NAD(P)+): DC20_07490, DC20_08395.
* L-Glutamine => Ammonia. L-Glutamine + H2O <=> L-Glutamate + Ammonia (R00256, EC 3.5.1.2, 6.3.5.5). Catalysed by carbamoyl-phosphate synthase large subunit: DC20_07325; carbamoyl-phosphate synthase small subunit: DC20_11750; phosphoribosylformylglycinamidine synthase subunit PurQ / glutaminase: DC20_10510.
* 2-Oxoglutarate => L-Glutamate. L-Alanine + 2-Oxoglutarate <=> Pyruvate + L-Glutamate (R00258, EC 2.6.1.2). Catalysed by alanine-synthesizing transaminase: DC20_12265.
* 2-Oxoglutarate => L-Glutamate. L-Aspartate + 2-Oxoglutarate <=> Oxaloacetate + L-Glutamate (R00355, EC 2.6.1.1). Catalysed by aspartate aminotransferase: DC20_13590, DC20_20065.
